Pathway: Terpenoid backbone biosynthesis - Xanthomonas perforans
KEGG pathway xpe00900
Organism: Xanthomonas perforans (Prokaryotes > Bacteria > other Gammaproteobacteria > Xanthomonas)
Derived from the reference map by orthology, which does not show that the pathway is active here.
Class: Metabolism > Metabolism of terpenoids and polyketides

C5 isoprenoid biosynthesis, non-mevalonate pathway (module M00096, partly present)
(1) D-Glyceraldehyde 3-phosphate + Pyruvate <=> 1-Deoxy-D-xylulose 5-phosphate. Pyruvate + D-Glyceraldehyde 3-phosphate <=> 1-Deoxy-D-xylulose 5-phosphate + CO2 (R05636, EC 2.2.1.7). Catalysed by 1-deoxy-D-xylulose-5-phosphate synthase: BJD13_03650.
(2) 1-Deoxy-D-xylulose 5-phosphate => 2-C-Methyl-D-erythritol 4-phosphate. 2-C-Methyl-D-erythritol 4-phosphate + NADP+ <=> 1-Deoxy-D-xylulose 5-phosphate + NADPH + H+ (R05688, EC 1.1.1.267). Catalysed by 1-deoxy-D-xylulose-5-phosphate reductoisomerase: BJD13_09490.
(3) 2-C-Methyl-D-erythritol 4-phosphate => 4-(Cytidine 5'-diphospho)-2-C-methyl-D-erythritol. 2-C-Methyl-D-erythritol 4-phosphate + CTP <=> 4-(Cytidine 5'-diphospho)-2-C-methyl-D-erythritol + Diphosphate (R05633, EC 2.7.7.60). Catalysed by 2-C-methyl-D-erythritol 4-phosphate cytidylyltransferase: BJD13_07995.
(4) 4-(Cytidine 5'-diphospho)-2-C-methyl-D-erythritol => 2-Phospho-4-(cytidine 5'-diphospho)-2-C-methyl-D-erythritol. 4-(Cytidine 5'-diphospho)-2-C-methyl-D-erythritol + ATP <=> 2-Phospho-4-(cytidine 5'-diphospho)-2-C-methyl-D-erythritol + ADP (R05634, EC 2.7.1.148). Catalysed by 4-diphosphocytidyl-2-C-methyl-D-erythritol kinase: BJD13_12050.
(5) 2-Phospho-4-(cytidine 5'-diphospho)-2-C-methyl-D-erythritol => 2-C-Methyl-D-erythritol 2,4-cyclodiphosphate. 2-Phospho-4-(cytidine 5'-diphospho)-2-C-methyl-D-erythritol <=> 2-C-Methyl-D-erythritol 2,4-cyclodiphosphate + CMP (R05637, EC 4.6.1.12). Catalysed by 2-C-methyl-D-erythritol 2,4-cyclodiphosphate synthase: BJD13_07990.
(6) 2-C-Methyl-D-erythritol 2,4-cyclodiphosphate => 1-Hydroxy-2-methyl-2-butenyl 4-diphosphate. 2-C-Methyl-D-erythritol 2,4-cyclodiphosphate + 2 Reduced ferredoxin <=> 1-Hydroxy-2-methyl-2-butenyl 4-diphosphate + H2O + 2 Oxidized ferredoxin (R08689, EC 1.17.7.1). Catalysed by (E)-4-hydroxy-3-methylbut-2-enyl-diphosphate synthase: BJD13_07575. Alternatively: 1-Hydroxy-2-methyl-2-butenyl 4-diphosphate + H2O + Oxidized flavodoxin <=> 2-C-Methyl-D-erythritol 2,4-cyclodiphosphate + Reduced flavodoxin (R10859, EC 1.17.7.3). Catalysed by (E)-4-hydroxy-3-methylbut-2-enyl-diphosphate synthase: BJD13_07575.
(7) 1-Hydroxy-2-methyl-2-butenyl 4-diphosphate => Isopentenyl diphosphate. 1-Hydroxy-2-methyl-2-butenyl 4-diphosphate + 2 Reduced ferredoxin + 2 H+ <=> Isopentenyl diphosphate + 2 Oxidized ferredoxin + H2O (R05884, EC 1.17.7.4). Catalysed by 4-hydroxy-3-methylbut-2-en-1-yl diphosphate reductase: BJD13_10360.
(8) Isopentenyl diphosphate <=> Dimethylallyl diphosphate. Reaction R01123. No gene is listed for this step.

C10-C20 isoprenoid biosynthesis, bacteria (module M00364, partly present)
(1) Dimethylallyl diphosphate + Isopentenyl diphosphate => Geranyl diphosphate. Dimethylallyl diphosphate + Isopentenyl diphosphate <=> Diphosphate + Geranyl diphosphate (R01658, EC 2.5.1.1). Catalysed by farnesyl diphosphate synthase: BJD13_02810.
(2) Geranyl diphosphate + Isopentenyl diphosphate => trans,trans-Farnesyl diphosphate. Geranyl diphosphate + Isopentenyl diphosphate <=> Diphosphate + trans,trans-Farnesyl diphosphate (R02003, EC 2.5.1.10). Catalysed by farnesyl diphosphate synthase: BJD13_02810.
(3) trans,trans-Farnesyl diphosphate + Isopentenyl diphosphate => Geranylgeranyl diphosphate. Reaction R02061. No gene is listed for this step.

Further reactions
  Acetyl-CoA <=> Acetoacetyl-CoA. 2 Acetyl-CoA <=> CoA + Acetoacetyl-CoA (R00238, EC 2.3.1.9). Catalysed by acetyl-CoA C-acetyltransferase: BJD13_09855, BJD13_15990.
  1-Hydroxy-2-methyl-2-butenyl 4-diphosphate => Dimethylallyl diphosphate. Dimethylallyl diphosphate + 2 Oxidized ferredoxin + H2O <=> 1-Hydroxy-2-methyl-2-butenyl 4-diphosphate + 2 Reduced ferredoxin + 2 H+ (R08210, EC 1.17.7.4). Catalysed by 4-hydroxy-3-methylbut-2-en-1-yl diphosphate reductase: BJD13_10360.
  trans,trans-Farnesyl diphosphate => di-trans,poly-cis-Undecaprenyl diphosphate. trans,trans-Farnesyl diphosphate + 8 Isopentenyl diphosphate <=> di-trans,poly-cis-Undecaprenyl diphosphate + 8 Diphosphate (R06447, EC 2.5.1.31). Catalysed by undecaprenyl diphosphate synthase: BJD13_09480.
  trans,trans-Farnesyl diphosphate => all-trans-Octaprenyl diphosphate. trans,trans-Farnesyl diphosphate + 5 Isopentenyl diphosphate <=> all-trans-Octaprenyl diphosphate + 5 Diphosphate (R09248, EC 2.5.1.90). Catalysed by octaprenyl-diphosphate synthase: BJD13_02120.
